Organism: Herminiimonas arsenicoxydans, genome GCA_000026125.1 (Betaproteobacteria); 6 of 8 orthologous groups of one pathway present.

- CysN, Sulfate adenylyltransferase large subunit (COG2895; EC 2.7.7.4): HEAR2396 (CAL62527.1, 443 aa)
- CysH, Phosphoadenylyl sulfate (PAPS) reductase (COG0175; EC 1.8.4.8): HEAR2394 (CAL62525.1, 242 aa), HEAR2395 (CAL62526.1, 311 aa)
- CysJ, Sulfite reductase alpha subunit (flavoprotein) (COG0369; EC 1.8.1.2): HEAR3398 (CAL63499.1, 456 aa)
- CysI, Sulfite reductase beta subunit (hemoprotein) (COG0155; EC 1.8.1.2): HEAR2392 (CAL62523.1, 564 aa)
- CysE, Serine acetyltransferase (COG1045; EC 2.3.1.30): HEAR0722 (CAL60916.1, 176 aa), HEAR1279 (CAL61453.1, 247 aa)
- CysK, Cysteine synthase (COG0031; EC 2.5.1.47): HEAR2568 (CAL62690.2, 311 aa)
Not found in this genome: MET3 (COG2046), CysC (COG0529)

Pathway or system: Cysteine biosynthesis.
